calmodulin regulated calcium transport

Organism: Glycine max
Source: SoyCyc table of 20230103 (computationally predicted pathway/genome database)

Identifier: PWY-6188
Pathway class: Transport
References: PMID 10748247, 10948258, 9422775, 9009223

Summary (from the reference record of this pathway):
The Ca2+ pumps belong to a large superfamily called P-type ATPases. They are classified into type IIA and type IIB based on their localization in endoplasmic reticulum or plasma membrane [PMID 9422775]. The ER pumps have been described in the Ca2+ transport pathways [PMID 10748247]. This pathway describes the rarer plasma membrane type ATPases which differ from the animal homologs in their subcellular localization and their structure. The ATPases are calmodulin stimulated pumps [PMID 9009223].

Steps:
1. Ca2+ [in] + ATP [in] + H2O [in] => Ca2+ [out] + ADP [in] + phosphate [in] + H+ [in] (EC 7.2.2.10; TRANS-RXN-194; location: out to in, plasma membrane (sensu Fungi), vacuolar membrane, Golgi cisterna membrane, rough endoplasmic reticulum membrane)
   enzyme: plastid envelope ATPase, encoded by Glyma.16G022200, Glyma.04G046700, Glyma.04G045400, Glyma.04G204800, Glyma.17G057800, Glyma.17G166800, Glyma.17G161300, Glyma.17G217700, Glyma.02G186100, Glyma.02G305300, Glyma.12G027651, Glyma.12G011000, Glyma.10G107700, Glyma.08G045000, Glyma.08G222200, Glyma.01G193600, Glyma.15G001300, Glyma.15G167500, Glyma.07G053100, Glyma.07G004300, Glyma.11G048300, Glyma.11G101900, Glyma.09G061200, Glyma.09G225500, Glyma.13G101700, Glyma.13G372400, Glyma.05G105200, Glyma.05G098800, Glyma.14G008100, Glyma.06G046000, Glyma.03G134200, Glyma.03G157700, Glyma.03G175200, Glyma.19G159900, Glyma.19G038600, Glyma.19G175900, Glyma.19G136400, SCA1

Genes (38): Glyma.16G022200, Glyma.04G046700, Glyma.04G045400, Glyma.04G204800, Glyma.17G057800, Glyma.17G166800, Glyma.17G161300, Glyma.17G217700, Glyma.02G186100, Glyma.02G305300, Glyma.12G027651, Glyma.12G011000, Glyma.10G107700, Glyma.08G045000, Glyma.08G222200, Glyma.01G193600, Glyma.15G001300, Glyma.15G167500, Glyma.07G053100, Glyma.07G004300, Glyma.11G048300, Glyma.11G101900, Glyma.09G061200, Glyma.09G225500, Glyma.13G101700, Glyma.13G372400, Glyma.05G105200, Glyma.05G098800, Glyma.14G008100, Glyma.06G046000, Glyma.03G134200, Glyma.03G157700, Glyma.03G175200, Glyma.19G159900, Glyma.19G038600, Glyma.19G175900, Glyma.19G136400, SCA1
